Propanoate degradation in Pseudomonas syringae

Class: Organic acid metabolism. Proteins placed by automatic annotation (unreviewed entries).

Member: aconitate hydratase (EC 4.2.1.3); 2-methylisocitrate dehydratase (EC 4.2.1.99). Genes: IV01_25640 (A0A085V3R2)
  citrate = D-threo-isocitrate [RHEA:10336]
  (2S,3R)-3-hydroxybutane-1,2,3-tricarboxylate = 2-methyl-cis-aconitate + H2O [RHEA:17941]
Member: methylisocitrate lyase (EC 4.1.3.30). Genes: prpB (IV01_24290, A0A085V7G0)
  (2S,3R)-3-hydroxybutane-1,2,3-tricarboxylate = pyruvate + succinate [RHEA:16809]
